Organism: Tianweitania sediminis. Proteins placed by automatic annotation (unreviewed entries).

Sub-pathway: UDP-N-acetyl-alpha-D-glucosamine from N-acetyl-alpha-D-glucosamine 1-phosphate
Step 1 of 1: UDP-N-acetylglucosamine diphosphorylase (EC 2.7.7.23); glucosamine-1-phosphate N-acetyltransferase (EC 2.3.1.157). Genes: glmU (J5Y06_20160, A0A8J7R4F4)
  N-acetyl-alpha-D-glucosamine 1-phosphate + UTP + H(+) = UDP-N-acetyl-alpha-D-glucosamine + diphosphate [RHEA:13509]
  alpha-D-glucosamine 1-phosphate + acetyl-CoA = N-acetyl-alpha-D-glucosamine 1-phosphate + CoA + H(+) [RHEA:13725]

Pathway: UDP-N-acetyl-alpha-D-glucosamine biosynthesis (nucleotide-sugar biosynthesis) in Tianweitania sediminis.
